A KEGG organism pathway
Organism: Lynx rufus (bobcat) (Eukaryotes > Animals > Mammals > Carnivora)
Projected from a reference pathway through KEGG orthologs, so not all of it need apply to this organism.

## Genes
- GET3 (124524654): arsenite/tail-anchored protein-transporting ATPase [K01551; EC 7.3.2.7, 7.3.-.-]
- SRP14 (124508715): signal recognition particle subunit SRP14 [K03104]
- SRP19 (124519822): signal recognition particle subunit SRP19 [K03105]
- SRP54 (124508906): signal recognition particle subunit SRP54 [K03106; EC 3.6.5.4]
- SRP68 (124513398): signal recognition particle subunit SRP68 [K03107]
- SRP72 (124520348): signal recognition particle subunit SRP72 [K03108]
- SRP9 (124510306): signal recognition particle subunit SRP9 [K03109]
- OXA1L (124508804): YidC/Oxa1 family membrane protein insertase [K03217]
- SEC61G (124524766): protein transport protein Sec61 subunit gamma [K07342]
- SEC61B (124502337): protein transport protein Sec61 subunit beta [K09481]
- HSPA5 (124504115): endoplasmic reticulum chaperone BiP [K09490; EC 5.6.1.10]
- SEC63 (124528181): translocation protein SEC63 homolog isoform X1 [K09540]
- IMMP1L (124505191): mitochondrial inner membrane protease subunit 1 [K09647; EC 3.4.21.-]
- IMMP2L (124523071): mitochondrial inner membrane protease subunit 2 [K09648; EC 3.4.21.-]
- SEC61A2 (124502268): protein transport protein Sec61 subunit alpha isoform X1 [K10956]
- SEC61A1 (124523778): protein transport protein Sec61 subunit alpha [K10956]
- SRPRB (124526748): signal recognition particle receptor subunit beta [K12272]
- SEC62 (124526279): translocation protein SEC62 [K12275]
- SPCS1 (124524232): signal peptidase complex subunit 1 [K12946; EC 3.4.-.-]
- SPCS2 (124505496): signal peptidase complex subunit 2 [K12947; EC 3.4.-.-]
- SPCS3 (124520120): signal peptidase complex subunit 3 [K12948; EC 3.4.-.-]
- SRPRA (124505054): signal recognition particle receptor subunit alpha [K13431]
- SGTA (124523971): small glutamine-rich tetratricopeptide repeat-containing protein alpha [K16365]
- GET1 (124526725): tail-anchored protein insertion receptor [K22384]
- GET4 (124519266): Golgi to ER traffic protein 4 homolog isoform X1 [K23387]
- UBL4B (124514940): ubiquitin-like protein 4B [K23388]
- UBL4A (124525849): ubiquitin-like protein 4A [K23388]
- BAG6 (124528400): large proline-rich protein BAG6 isoform X1 [K23390]
- TMEM208 (124511394): SRP-independent targeting protein 2 [K27164]

This pathway is Protein export - Lynx rufus (bobcat).
KEGG pathway lruf03060
Class: Genetic Information Processing > Folding, sorting and degradation

The protein export is the active transport of proteins from the cytoplasm to the exterior of the cell, or to the periplasmic compartment in Gram-negative bacteria. The sec dependent pathway is the general protein export system that transports newly synthesized proteins into or across the cell membrane. The translocation channel is formed from a conserved trimeric membrane protein complex, called the Sec61/SecY complex. The twin-arginine translocation (Tat) pathway is another protein transport system that transports folded proteins in bacteria, archaea, and chloroplasts. Many Tat systems comprise three functionally different membrane proteins, TatA, TatB, and TatC, but TatA and TatE seem to have overlapping functions, with TatA having by far the more important role.
